One subsystem of EMBL GEMs Vibrio tasmaniensis LGP32, a genome-scale metabolic model of Vibrio tasmaniensis LGP32: 42 reactions and 35 genes.
The model file names no subsystems; reactions are grouped by the subsystem or pathway that their identifiers have in BiGG, VMH, KEGG or MetaCyc, so a group may be only a fragment of its pathway.

1. KDO(2)-lipid IV A transport via ABC system (periplasm to extracellular)
   ATP [cytosol] + H2O [cytosol] + KDO(2)-lipid IV(A) [periplasm] -> ADP [cytosol] + H+ [cytosol] + Phosphate [cytosol] + KDO(2)-lipid IV(A) [extracellular space]
   Genes: lptF [WP_009847716_1] and lptA [WP_009847739_1] and lptB [WP_009847740_1] and lptG [WP_012604850_1] and WP_012604869.1

2. 3-deoxy -D-manno-octulosonic -acid 8-phosphate synthase, EC 2.5.1.55
   D-Arabinose 5-phosphate + H2O + Phosphoenolpyruvate -> 3-Deoxy-D-manno-octulosonate 8-phosphate + Phosphate  (cytosol)
   Genes: WP_012603068.1 or WP_012603393.1

3. 3-deoxy-manno-octulosonate-8-phosphatase, EC 3.1.3.45
   H2O + 3-Deoxy-D-manno-octulosonate 8-phosphate -> 3-Deoxy-D-manno-2-octulosonate + Phosphate  (cytosol)
   Genes: WP_012604868.1

4. 3-deoxy-manno-octulosonate cytidylyltransferase, EC 2.7.7.38
   CTP + 3-Deoxy-D-manno-2-octulosonate -> CMP-3-deoxy-D-manno-octulosonate + Diphosphate  (cytosol)
   Genes: kdsB [WP_009847141_1] or WP_012603070.1

5. 3-deoxy-D-manno-octulosonic acid transferase, EC 2.4.99.12
   CMP-3-deoxy-D-manno-octulosonate + 2,3,2'3'-Tetrakis(beta-hydroxymyristoyl)-D-glucosaminyl-1,6-beta-D-glucosamine 1,4'-bisphosphate -> CMP + H+ + KDO-lipid IV(A)  (cytosol)
   Genes: WP_012603043.1

6. 3-deoxy-D-manno-octulosonic acid transferase, EC 2.4.99.13
   CMP-3-deoxy-D-manno-octulosonate + KDO-lipid IV(A) -> CMP + H+ + KDO(2)-lipid IV(A)  (cytosol)
   Genes: WP_012603043.1

7. Endotoxin Synthesis (lauroyl transferase), EC 2.3.1.241
   Dodecanoyl-ACP (n-C12:0ACP) + KDO(2)-lipid IV(A) -> Acyl carrier protein + KDO(2)-lipid IV(A) with laurate  (cytosol)
   Genes: WP_041472715.1

8. UDP-N-acetylglucosamine acyltransferase, EC 2.3.1.129
   (R)-3-Hydroxytetradecanoyl-[acyl-carrier protein] + UDP-N-acetyl-D-glucosamine <-> Acyl carrier protein + UDP-3-O-(3-hydroxytetradecanoyl)-N-acetylglucosamine  (cytosol)
   Genes: lpxA [WP_009847407_1] or (lpxA [WP_009847407_1] and acpP [WP_012603569_1])

9. UDP-3-O-acetylglucosamine deacetylase, EC 3.5.1.108
   H2O + UDP-3-O-(3-hydroxytetradecanoyl)-N-acetylglucosamine -> Acetate + UDP-3-O-(3-hydroxytetradecanoyl)-D-glucosamine  (cytosol)
   Genes: lpxC [WP_009848388_1]

10. UDP-3-O-(3-hydroxymyristoyl)glucosamine acyltransferase, EC 2.3.1.191
   (R)-3-Hydroxytetradecanoyl-[acyl-carrier protein] + UDP-3-O-(3-hydroxytetradecanoyl)-D-glucosamine -> Acyl carrier protein + H+ + UDP-2,3-bis(3-hydroxytetradecanoyl)glucosamine  (cytosol)
   Genes: WP_012604596.1 or WP_012604765.1

11. Lipid A disaccaride synthase, EC 2.4.1.182
   2,3-Bis(3-hydroxytetradecanoyl)-beta-D-glucosaminyl 1-phosphate + UDP-2,3-bis(3-hydroxytetradecanoyl)glucosamine -> H+ + Lipid A Disaccharide + UDP  (cytosol)
   Genes: WP_012604595.1

12. Tetraacyldisaccharide 4'kinase, EC 2.7.1.130
   ATP + Lipid A Disaccharide -> ADP + H+ + 2,3,2'3'-Tetrakis(beta-hydroxymyristoyl)-D-glucosaminyl-1,6-beta-D-glucosamine 1,4'-bisphosphate  (cytosol)
   Genes: WP_012604399.1

13. UDP-sugar hydrolase, EC 3.6.1.54
   H2O + UDP-2,3-bis(3-hydroxytetradecanoyl)glucosamine -> 2 H+ + 2,3-Bis(3-hydroxytetradecanoyl)-beta-D-glucosaminyl 1-phosphate + UMP  (cytosol)
   Genes: WP_012604370.1 or ushA [WP_041472750_1]

14. Endotoxin Synthesis (myristoyl transferase), EC 2.3.1.243
   KDO(2)-lipid IV(A) with laurate + Myristoyl-ACP (n-C14:0ACP) -> Acyl carrier protein + KDO(2)-lipid (A)  (cytosol)
   Genes: WP_012603053.1

15. Heptosyltransferase I (LPS core synthesis), EC 2.4
   ADP-L-glycero-D-manno-heptose + KDO(2)-lipid (A) -> ADP + H+ + Heptosyl-kdo2-lipidA  (cytosol)

16. Heptosyltransferase II (LPS core synthesis), EC 2
   ADP-L-glycero-D-manno-heptose + Heptosyl-kdo2-lipidA -> ADP + H+ + Heptosyl-heptosyl-kdo2-lipidA  (cytosol)
   Genes: WP_012603042.1 or WP_012603048.1

17. LPS heptose kinase I (LPS core synthesis)
   ATP + Heptosyl-heptosyl-kdo2-lipidA -> ADP + H+ + Phospho-heptosyl-heptosyl-kdo2-lipidA  (cytosol)

18. Heptosyltransferase III (LPS core synthesis)
   ADP-L-glycero-D-manno-heptose + Phospho-heptosyl-heptosyl-kdo2-lipidA -> ADP + H+ + Heptosyl-phospho-heptosyl-heptosyl-kdo2-lipidA  (cytosol)
   Genes: WP_012603047.1

19. LPS heptose kinase II (LPS core synthesis)
   ATP + Heptosyl-phospho-heptosyl-heptosyl-kdo2-lipidA -> ADP + H+ + Phospho-heptosyl-phospho-heptosyl-heptosyl-kdo2-lipidA  (cytosol)

20. 3-deoxy-D-manno-octulosonic acid transferase III (LPS core biosynthesis)
   CMP-3-deoxy-D-manno-octulosonate + Phospho-heptosyl-phospho-heptosyl-heptosyl-kdo2-lipidA -> CMP + H+ + Kdo-phospho-heptosyl-phospho-heptosyl-heptosyl-kdo2-lipidA  (cytosol)

21. Rhamnosyltransferase I (LPS core biosynthesis)
   DTDP-L-rhamnose + Kdo-phospho-heptosyl-phospho-heptosyl-heptosyl-kdo2-lipidA -> DTDP + H+ + Inner core oligosaccharide lipid A (E coli)  (cytosol)
   Genes: WP_012603051.1

22. Glucosyltransferase I (LPS core synthesis)
   Inner core oligosaccharide lipid A (E coli) + UDPglucose -> Glucosyl-inner core oligosaccharide lipid A + H+ + UDP  (cytosol)

23. Galactosyltransferase I (LPS core synthesis)
   Glucosyl-inner core oligosaccharide lipid A + UDPglucose -> Galactosyl-glucosyl-inner core oligosaccharide lipid A + H+ + UDP  (cytosol)

24. Glucosyltransferase II (LPS core synthesis)
   Galactosyl-glucosyl-inner core oligosaccharide lipid A + UDPglucose -> Glucosyl-galactosyl-glucosyl-inner core oligosaccharide lipid A + H+ + UDP  (cytosol)

25. Glucosyltransferase III (LPS core synthesis)
   Glucosyl-galactosyl-glucosyl-inner core oligosaccharide lipid A + UDPglucose -> Glucosyl-glucosyl-galactosyl-glucosyl-inner core oligosaccharide lipid A + H+ + UDP  (cytosol)

26. Heptosyltransferase IV (LPS core synthesis), EC 2.4.1.56
   ADP-L-glycero-D-manno-heptose + Glucosyl-glucosyl-galactosyl-glucosyl-inner core oligosaccharide lipid A -> ADP + Core oligosaccharide lipid A + H+  (cytosol)

27. Core oligosaccharide lipid A transport via ABC system (periplasm)
   ATP [cytosol] + Core oligosaccharide lipid A [cytosol] + H2O [cytosol] -> ADP [cytosol] + H+ [cytosol] + Phosphate [cytosol] + Core oligosaccharide lipid A [periplasm]
   Genes: msbA [WP_009847143_1]

28. Core oligosaccharide lipid A transport via ABC system (periplasm to extracellular)
   ATP [cytosol] + H2O [cytosol] + Core oligosaccharide lipid A [periplasm] -> ADP [cytosol] + H+ [cytosol] + Phosphate [cytosol] + Core oligosaccharide lipid A [extracellular space]
   Genes: lptF [WP_009847716_1] and lptA [WP_009847739_1] and lptB [WP_009847740_1] and lptG [WP_012604850_1] and WP_012604869.1

29. Lipid A transport via ABC system (periplasm)
   ATP [cytosol] + H2O [cytosol] + KDO(2)-lipid (A) [cytosol] -> ADP [cytosol] + H+ [cytosol] + Phosphate [cytosol] + KDO(2)-lipid (A) [periplasm]
   Genes: msbA [WP_009847143_1] or WP_012604001.1

30. Lipid A transport via ABC system (periplasm to extracellular)
   ATP [cytosol] + H2O [cytosol] + KDO(2)-lipid (A) [periplasm] -> ADP [cytosol] + H+ [cytosol] + Phosphate [cytosol] + KDO(2)-lipid (A) [extracellular space]
   Genes: lptF [WP_009847716_1] and lptA [WP_009847739_1] and lptB [WP_009847740_1] and lptG [WP_012604850_1] and WP_012604869.1

31. Phosphoethanolamine transferase (c-C16:1)
   KDO(2)-lipid (A) + Phosphatidylethanolamine (dihexadec-9enoyl, n-C16:1) -> 1,2-Diacyl-sn-glycerol (dihexadec-9-enoyl, n-C16:1) + Phosphoethanolamine KDO(2)-lipid (A)  (periplasm)
   Genes: WP_012600044.1

32. Phosphoethanolamine lipid A transport via ABC system (periplasm to extracellular)
   ATP [cytosol] + H2O [cytosol] + Phosphoethanolamine KDO(2)-lipid (A) [periplasm] -> ADP [cytosol] + H+ [cytosol] + Phosphate [cytosol] + Phosphoethanolamine KDO(2)-lipid (A) [extracellular space]
   Genes: lptF [WP_009847716_1] and lptA [WP_009847739_1] and lptB [WP_009847740_1] and lptG [WP_012604850_1] and WP_012604869.1

33. Phosphoethanolamine transferase (c-C16:1)
   KDO(2)-lipid (A) + Phosphatidylethanolamine (dioctadec-11-enoyl, n-C18:1) -> 1,2-Diacyl-sn-glycerol (dioctadec-11-enoyl, n-C18:1) + Phosphoethanolamine KDO(2)-lipid (A)  (periplasm)
   Genes: WP_012600044.1

34. Endotoxin Synthesis (palmitoleoyl ACP)
   Cis-hexadec-9-enoyl-[acyl-carrier protein] (n-C16:1) + KDO(2)-lipid IV(A) -> Acyl carrier protein + KDO(2)-lipid IV(A) with palmitoleoyl  (cytosol)
   Genes: WP_041472715.1

35. Endotoxin Synthesis (myristoyl transferase)
   KDO(2)-lipid IV(A) with palmitoleoyl + Myristoyl-ACP (n-C14:0ACP) -> Acyl carrier protein + Cold adapted KDO(2)-lipid (A)  (cytosol)
   Genes: WP_012603053.1

36. Lipid (cold) A transport via ABC system (periplasm)
   ATP [cytosol] + H2O [cytosol] + Cold adapted KDO(2)-lipid (A) [cytosol] -> ADP [cytosol] + H+ [cytosol] + Phosphate [cytosol] + Cold adapted KDO(2)-lipid (A) [periplasm]
   Genes: msbA [WP_009847143_1]

37. Cold lipid A transport via ABC system (periplasm to extracellular)
   ATP [cytosol] + H2O [cytosol] + Cold adapted KDO(2)-lipid (A) [periplasm] -> ADP [cytosol] + H+ [cytosol] + Phosphate [cytosol] + Cold adapted KDO(2)-lipid (A) [extracellular space]
   Genes: lptF [WP_009847716_1] and lptA [WP_009847739_1] and lptB [WP_009847740_1] and lptG [WP_012604850_1] and WP_012604869.1

38. Sedoheptulose 7-phosphate isomerase, EC 5.3.1.28
   Sedoheptulose 7-phosphate -> D-Glycero-D-manno-heptose 7-phosphate  (cytosol)
   Genes: OCV30_RS02560 [WP_004729817_1] or lpcA [WP_009847390_1]

39. D-glycero-D-manno-heptose 7-phosphate kinase
   ATP + D-Glycero-D-manno-heptose 7-phosphate -> ADP + D-Glycero-D-manno-heptose 1,7-bisphosphate + H+  (cytosol)
   Genes: WP_009848977.1

40. D-glycero-D-manno-heptose 1,7-bisphosphate phosphatase
   D-Glycero-D-manno-heptose 1,7-bisphosphate + H2O -> D-Glycero-D-manno-heptose 1-phosphate + Phosphate  (cytosol)
   Genes: WP_012604624.1

41. D-glycero-D-manno-hepose 1-phosphate adenyltransferase, EC 2.7.7.70
   ATP + D-Glycero-D-manno-heptose 1-phosphate + H+ -> ADP-D-glycero-D-manno-heptose + Diphosphate  (cytosol)
   Genes: WP_009848977.1

42. ADP-D-glycero-D-manno-heptose epimerase, EC 5.1.3.20
   ADP-D-glycero-D-manno-heptose -> ADP-L-glycero-D-manno-heptose  (cytosol)
   Genes: WP_012604554.1 or WP_041472718.1

Subsystem: Lipopolysaccharide Biosynthesis / Recycling